A KEGG organism pathway
Organism: Aminithiophilus ramosus (Prokaryotes > Bacteria > Synergistota > Aminithiophilus)
Derived from the reference map by orthology, which does not show that the pathway is active here.

## Reaction sequence 1 (genes listed for only part of it)
1. D-Glucose 1-phosphate => UDP-glucose. UTP + D-Glucose 1-phosphate <=> Diphosphate + UDP-glucose (R00289, EC 2.7.7.9). Catalysed by UTP--glucose-1-phosphate uridylyltransferase: galU (KAR29_07760).
2. UDP-glucose => Amylose. Reaction R00292. No gene is listed for this step.
3. From the substrate of step 1: D-Glucose 1-phosphate => ADP-glucose. ATP + D-Glucose 1-phosphate <=> Diphosphate + ADP-glucose (R00948, EC 2.7.7.27). Catalysed by glucose-1-phosphate adenylyltransferase: glgC (KAR29_09595).
4. ADP-glucose => Amylose. ADP-glucose + Amylose <=> ADP + Amylose (R02421, EC 2.4.1.21). Catalysed by starch synthase: glgA (KAR29_09590).
5. Amylose <=> Starch (R02110, EC 2.4.1.18). Catalysed by 1,4-alpha-glucan branching enzyme: glgB (KAR29_02860).

## Reaction sequence 2
1. Starch => D-Glucose 1-phosphate. Starch + Orthophosphate <=> Amylose + D-Glucose 1-phosphate (R02111, EC 2.4.1.1). Catalysed by glycogen phosphorylase: glgP (KAR29_09585); 4-alpha-glucanotransferase: malQ (KAR29_02375).
2. D-Glucose 1-phosphate <=> D-Glucose 6-phosphate (R08639, EC 5.4.2.2). Catalysed by phosphomannomutase / phosphoglucomutase: KAR29_11630.

## Further reactions
* D-Glucose 1-phosphate => CDP-glucose. CTP + D-Glucose 1-phosphate <=> Diphosphate + CDP-glucose (R00956, EC 2.7.7.33). Catalysed by glucose-1-phosphate cytidylyltransferase: rfbF (KAR29_06075).
* D-Glucose => D-Glucose 6-phosphate. ATP + D-Glucose <=> ADP + D-Glucose 6-phosphate (R00299, EC 2.7.1.2). Catalysed by glucokinase: KAR29_00075.
* D-Glucose + ADP-glucose => alpha,alpha-Trehalose. ADP-glucose + D-Glucose <=> alpha,alpha-Trehalose + ADP (R08946, EC 2.4.1.245). Catalysed by trehalose synthase: KAR29_11840.
* D-Glucose + UDP-glucose => alpha,alpha-Trehalose. UDP-glucose + D-Glucose <=> alpha,alpha-Trehalose + UDP (R11306, EC 2.4.1.245). Catalysed by trehalose synthase: KAR29_11840.
* D-Glucose 6-phosphate <=> D-Fructose 6-phosphate (R00771, EC 5.3.1.9). Catalysed by glucose-6-phosphate isomerase: KAR29_08350.
* UDP-glucose + D-Glucose 6-phosphate => alpha,alpha'-Trehalose 6-phosphate. UDP-glucose + alpha-D-Glucose 6-phosphate <=> UDP + alpha,alpha'-Trehalose 6-phosphate (R02737, EC 2.4.1.15). Catalysed by trehalose 6-phosphate synthase: KAR29_11850.
* alpha,alpha'-Trehalose 6-phosphate => alpha,alpha-Trehalose. alpha,alpha'-Trehalose 6-phosphate + H2O <=> alpha,alpha-Trehalose + Orthophosphate (R02778, EC 3.1.3.12). Catalysed by trehalose 6-phosphate phosphatase: otsB (KAR29_11845).
* alpha,alpha-Trehalose => alpha,alpha'-Trehalose 6-phosphate. alpha,alpha-Trehalose + Protein N(pi)-phospho-L-histidine <=> alpha,alpha'-Trehalose 6-phosphate + Protein histidine (R02780, EC 2.7.1.201). Catalysed by sugar PTS system EIIA component: KAR29_13835.
* Maltose => Maltose 6'-phosphate. Protein N(pi)-phospho-L-histidine + Maltose <=> Protein histidine + Maltose 6'-phosphate (R04111, EC 2.7.1.208). Catalysed by sugar PTS system EIIA component: KAR29_13835.
* Maltose => D-Glucose + Amylose. Amylose + n D-Glucose <=> n Maltose (R05196, EC 2.4.1.25). Catalysed by 4-alpha-glucanotransferase: malQ.

The pathway described above: Starch and sucrose metabolism - Aminithiophilus ramosus
KEGG pathway aram00500
Class: Metabolism > Carbohydrate metabolism

## Modules complete in this genome
* Glycogen biosynthesis, glucose-1P => glycogen/starch (M00854)
